gene27001-v1.0-hybrid targets (part 2 of 2)
Fragaria vesca, PlantRegMap

Method: promoter scan with the factor's binding motif, no further support

Genes with the motif in their promoter, continued:
gene18251-v1.0-hybrid, gene18252-v1.0-hybrid, gene18255-v1.0-hybrid, gene18256-v1.0-hybrid, gene18301-v1.0-hybrid, gene18309-v1.0-hybrid, gene18312-v1.0-hybrid, gene18320-v1.0-hybrid, gene18323-v1.0-hybrid, gene18344-v1.0-hybrid, gene18349-v1.0-hybrid, gene18351-v1.0-hybrid, gene18381-v1.0-hybrid, gene18384-v1.0-hybrid, gene18388-v1.0-hybrid, gene18404-v1.0-hybrid, gene18418-v1.0-hybrid, gene18422-v1.0-hybrid, gene18473-v1.0-hybrid, gene18488-v1.0-hybrid, gene18492-v1.0-hybrid, gene18498-v1.0-hybrid, gene18506-v1.0-hybrid, gene18559-v1.0-hybrid, gene18563-v1.0-hybrid,
gene18564-v1.0-hybrid, gene18569-v1.0-hybrid, gene18594-v1.0-hybrid, gene18652-v1.0-hybrid, gene18696-v1.0-hybrid, gene18731-v1.0-hybrid, gene18762-v1.0-hybrid, gene18802-v1.0-hybrid, gene18805-v1.0-hybrid, gene18807-v1.0-hybrid, gene18865-v1.0-hybrid, gene18996-v1.0-hybrid, gene19028-v1.0-hybrid, gene19125-v1.0-hybrid, gene19141-v1.0-hybrid, gene19142-v1.0-hybrid, gene19155-v1.0-hybrid, gene19156-v1.0-hybrid, gene19162-v1.0-hybrid, gene19173-v1.0-hybrid, gene19186-v1.0-hybrid, gene19225-v1.0-hybrid, gene19267-v1.0-hybrid, gene19349-v1.0-hybrid, gene19438-v1.0-hybrid,
gene19488-v1.0-hybrid, gene19559-v1.0-hybrid, gene19560-v1.0-hybrid, gene19565-v1.0-hybrid, gene19574-v1.0-hybrid, gene19575-v1.0-hybrid, gene19626-v1.0-hybrid, gene19666-v1.0-hybrid, gene19798-v1.0-hybrid, gene19821-v1.0-hybrid, gene19828-v1.0-hybrid, gene19879-v1.0-hybrid, gene19910-v1.0-hybrid, gene19911-v1.0-hybrid, gene19919-v1.0-hybrid, gene19926-v1.0-hybrid, gene19958-v1.0-hybrid, gene19989-v1.0-hybrid, gene20000-v1.0-hybrid, gene20096-v1.0-hybrid, gene20105-v1.0-hybrid, gene20119-v1.0-hybrid, gene20120-v1.0-hybrid, gene20138-v1.0-hybrid, gene20190-v1.0-hybrid,
gene20193-v1.0-hybrid, gene20228-v1.0-hybrid, gene20250-v1.0-hybrid, gene20251-v1.0-hybrid, gene20277-v1.0-hybrid, gene20290-v1.0-hybrid, gene20373-v1.0-hybrid, gene20374-v1.0-hybrid, gene20428-v1.0-hybrid, gene20466-v1.0-hybrid, gene20485-v1.0-hybrid, gene20505-v1.0-hybrid, gene20506-v1.0-hybrid, gene20520-v1.0-hybrid, gene20528-v1.0-hybrid, gene20538-v1.0-hybrid, gene20567-v1.0-hybrid, gene20703-v1.0-hybrid, gene20732-v1.0-hybrid, gene20736-v1.0-hybrid, gene20759-v1.0-hybrid, gene20777-v1.0-hybrid, gene20778-v1.0-hybrid, gene20790-v1.0-hybrid, gene20793-v1.0-hybrid,
gene20798-v1.0-hybrid, gene20855-v1.0-hybrid, gene20856-v1.0-hybrid, gene20888-v1.0-hybrid, gene20895-v1.0-hybrid, gene20960-v1.0-hybrid, gene20985-v1.0-hybrid, gene20998-v1.0-hybrid, gene21003-v1.0-hybrid, gene21034-v1.0-hybrid, gene21044-v1.0-hybrid, gene21051-v1.0-hybrid, gene21054-v1.0-hybrid, gene21057-v1.0-hybrid, gene21073-v1.0-hybrid, gene21074-v1.0-hybrid, gene21079-v1.0-hybrid, gene21084-v1.0-hybrid, gene21113-v1.0-hybrid, gene21121-v1.0-hybrid, gene21125-v1.0-hybrid, gene21134-v1.0-hybrid, gene21240-v1.0-hybrid, gene21252-v1.0-hybrid, gene21254-v1.0-hybrid,
gene21284-v1.0-hybrid, gene21285-v1.0-hybrid, gene21318-v1.0-hybrid, gene21322-v1.0-hybrid, gene21368-v1.0-hybrid, gene21386-v1.0-hybrid, gene21406-v1.0-hybrid, gene21435-v1.0-hybrid, gene21437-v1.0-hybrid, gene21449-v1.0-hybrid, gene21452-v1.0-hybrid, gene21498-v1.0-hybrid, gene21500-v1.0-hybrid, gene21512-v1.0-hybrid, gene21513-v1.0-hybrid, gene21544-v1.0-hybrid, gene21545-v1.0-hybrid, gene21556-v1.0-hybrid, gene21572-v1.0-hybrid, gene21575-v1.0-hybrid, gene21592-v1.0-hybrid, gene21639-v1.0-hybrid, gene21683-v1.0-hybrid, gene21686-v1.0-hybrid, gene21703-v1.0-hybrid,
gene21709-v1.0-hybrid, gene21732-v1.0-hybrid, gene21737-v1.0-hybrid, gene21774-v1.0-hybrid, gene21804-v1.0-hybrid, gene21805-v1.0-hybrid, gene21819-v1.0-hybrid, gene21833-v1.0-hybrid, gene21837-v1.0-hybrid, gene21863-v1.0-hybrid, gene21895-v1.0-hybrid, gene21919-v1.0-hybrid, gene21986-v1.0-hybrid, gene22009-v1.0-hybrid, gene22017-v1.0-hybrid, gene22022-v1.0-hybrid, gene22037-v1.0-hybrid, gene22066-v1.0-hybrid, gene22078-v1.0-hybrid, gene22135-v1.0-hybrid, gene22179-v1.0-hybrid, gene22181-v1.0-hybrid, gene22211-v1.0-hybrid, gene22226-v1.0-hybrid, gene22227-v1.0-hybrid,
gene22266-v1.0-hybrid, gene22316-v1.0-hybrid, gene22322-v1.0-hybrid, gene22330-v1.0-hybrid, gene22386-v1.0-hybrid, gene22394-v1.0-hybrid, gene22395-v1.0-hybrid, gene22449-v1.0-hybrid, gene22450-v1.0-hybrid, gene22452-v1.0-hybrid, gene22457-v1.0-hybrid, gene22466-v1.0-hybrid, gene22488-v1.0-hybrid, gene22513-v1.0-hybrid, gene22538-v1.0-hybrid, gene22555-v1.0-hybrid, gene22561-v1.0-hybrid, gene22574-v1.0-hybrid, gene22606-v1.0-hybrid, gene22621-v1.0-hybrid, gene22647-v1.0-hybrid, gene22669-v1.0-hybrid, gene22672-v1.0-hybrid, gene22691-v1.0-hybrid, gene22717-v1.0-hybrid,
gene22720-v1.0-hybrid, gene22747-v1.0-hybrid, gene22750-v1.0-hybrid, gene22759-v1.0-hybrid, gene22784-v1.0-hybrid, gene22791-v1.0-hybrid, gene22793-v1.0-hybrid, gene22801-v1.0-hybrid, gene22808-v1.0-hybrid, gene22818-v1.0-hybrid, gene22819-v1.0-hybrid, gene22821-v1.0-hybrid, gene22835-v1.0-hybrid, gene22836-v1.0-hybrid, gene22850-v1.0-hybrid, gene22859-v1.0-hybrid, gene22890-v1.0-hybrid, gene22917-v1.0-hybrid, gene22940-v1.0-hybrid, gene22972-v1.0-hybrid, gene23008-v1.0-hybrid, gene23050-v1.0-hybrid, gene23057-v1.0-hybrid, gene23060-v1.0-hybrid, gene23061-v1.0-hybrid,
gene23062-v1.0-hybrid, gene23073-v1.0-hybrid, gene23086-v1.0-hybrid, gene23090-v1.0-hybrid, gene23102-v1.0-hybrid, gene23154-v1.0-hybrid, gene23157-v1.0-hybrid, gene23258-v1.0-hybrid, gene23261-v1.0-hybrid, gene23264-v1.0-hybrid, gene23291-v1.0-hybrid, gene23311-v1.0-hybrid, gene23322-v1.0-hybrid, gene23326-v1.0-hybrid, gene23327-v1.0-hybrid, gene23388-v1.0-hybrid, gene23389-v1.0-hybrid, gene23404-v1.0-hybrid, gene23447-v1.0-hybrid, gene23461-v1.0-hybrid, gene23488-v1.0-hybrid, gene23542-v1.0-hybrid, gene23577-v1.0-hybrid, gene23578-v1.0-hybrid, gene23618-v1.0-hybrid,
gene23620-v1.0-hybrid, gene23623-v1.0-hybrid, gene23628-v1.0-hybrid, gene23633-v1.0-hybrid, gene23638-v1.0-hybrid, gene23639-v1.0-hybrid, gene23653-v1.0-hybrid, gene23655-v1.0-hybrid, gene23661-v1.0-hybrid, gene23688-v1.0-hybrid, gene23703-v1.0-hybrid, gene23714-v1.0-hybrid, gene23759-v1.0-hybrid, gene23760-v1.0-hybrid, gene23766-v1.0-hybrid, gene23767-v1.0-hybrid, gene23776-v1.0-hybrid, gene23788-v1.0-hybrid, gene23797-v1.0-hybrid, gene23810-v1.0-hybrid, gene23818-v1.0-hybrid, gene23829-v1.0-hybrid, gene23841-v1.0-hybrid, gene23842-v1.0-hybrid, gene23847-v1.0-hybrid,
gene23865-v1.0-hybrid, gene23869-v1.0-hybrid, gene23895-v1.0-hybrid, gene23897-v1.0-hybrid, gene23900-v1.0-hybrid, gene23915-v1.0-hybrid, gene23946-v1.0-hybrid, gene23954-v1.0-hybrid, gene23970-v1.0-hybrid, gene24023-v1.0-hybrid, gene24119-v1.0-hybrid, gene24126-v1.0-hybrid, gene24146-v1.0-hybrid, gene24171-v1.0-hybrid, gene24174-v1.0-hybrid, gene24190-v1.0-hybrid, gene24199-v1.0-hybrid, gene24211-v1.0-hybrid, gene24222-v1.0-hybrid, gene24243-v1.0-hybrid, gene24249-v1.0-hybrid, gene24277-v1.0-hybrid, gene24281-v1.0-hybrid, gene24288-v1.0-hybrid, gene24298-v1.0-hybrid,
gene24337-v1.0-hybrid, gene24338-v1.0-hybrid, gene24339-v1.0-hybrid, gene24349-v1.0-hybrid, gene24359-v1.0-hybrid, gene24443-v1.0-hybrid, gene24465-v1.0-hybrid, gene24469-v1.0-hybrid, gene24483-v1.0-hybrid, gene24510-v1.0-hybrid, gene24512-v1.0-hybrid, gene24521-v1.0-hybrid, gene24563-v1.0-hybrid, gene24568-v1.0-hybrid, gene24579-v1.0-hybrid, gene24580-v1.0-hybrid, gene24605-v1.0-hybrid, gene24702-v1.0-hybrid, gene24738-v1.0-hybrid, gene24744-v1.0-hybrid, gene24787-v1.0-hybrid, gene24794-v1.0-hybrid, gene24797-v1.0-hybrid, gene24800-v1.0-hybrid, gene24829-v1.0-hybrid,
gene24830-v1.0-hybrid, gene24841-v1.0-hybrid, gene24859-v1.0-hybrid, gene24917-v1.0-hybrid, gene24925-v1.0-hybrid, gene24932-v1.0-hybrid, gene24948-v1.0-hybrid, gene25010-v1.0-hybrid, gene25011-v1.0-hybrid, gene25019-v1.0-hybrid, gene25023-v1.0-hybrid, gene25055-v1.0-hybrid, gene25086-v1.0-hybrid, gene25112-v1.0-hybrid, gene25113-v1.0-hybrid, gene25136-v1.0-hybrid, gene25152-v1.0-hybrid, gene25159-v1.0-hybrid, gene25161-v1.0-hybrid, gene25228-v1.0-hybrid, gene25244-v1.0-hybrid, gene25340-v1.0-hybrid, gene25341-v1.0-hybrid, gene25360-v1.0-hybrid, gene25382-v1.0-hybrid,
gene25386-v1.0-hybrid, gene25422-v1.0-hybrid, gene25442-v1.0-hybrid, gene25456-v1.0-hybrid, gene25457-v1.0-hybrid, gene25463-v1.0-hybrid, gene25487-v1.0-hybrid, gene25513-v1.0-hybrid, gene25514-v1.0-hybrid, gene25631-v1.0-hybrid, gene25646-v1.0-hybrid, gene25647-v1.0-hybrid, gene25690-v1.0-hybrid, gene25692-v1.0-hybrid, gene25693-v1.0-hybrid, gene25699-v1.0-hybrid, gene25739-v1.0-hybrid, gene25748-v1.0-hybrid, gene25751-v1.0-hybrid, gene25752-v1.0-hybrid, gene25770-v1.0-hybrid, gene25778-v1.0-hybrid, gene25800-v1.0-hybrid, gene25858-v1.0-hybrid, gene25870-v1.0-hybrid,
gene25888-v1.0-hybrid, gene25906-v1.0-hybrid, gene25965-v1.0-hybrid, gene25968-v1.0-hybrid, gene25980-v1.0-hybrid, gene26028-v1.0-hybrid, gene26034-v1.0-hybrid, gene26035-v1.0-hybrid, gene26038-v1.0-hybrid, gene26051-v1.0-hybrid, gene26085-v1.0-hybrid, gene26103-v1.0-hybrid, gene26118-v1.0-hybrid, gene26123-v1.0-hybrid, gene26138-v1.0-hybrid, gene26147-v1.0-hybrid, gene26175-v1.0-hybrid, gene26176-v1.0-hybrid, gene26231-v1.0-hybrid, gene26244-v1.0-hybrid, gene26254-v1.0-hybrid, gene26287-v1.0-hybrid, gene26302-v1.0-hybrid, gene26329-v1.0-hybrid, gene26332-v1.0-hybrid,
gene26343-v1.0-hybrid, gene26351-v1.0-hybrid, gene26364-v1.0-hybrid, gene26367-v1.0-hybrid, gene26406-v1.0-hybrid, gene26407-v1.0-hybrid, gene26422-v1.0-hybrid, gene26440-v1.0-hybrid, gene26474-v1.0-hybrid, gene26487-v1.0-hybrid, gene26564-v1.0-hybrid, gene26588-v1.0-hybrid, gene26624-v1.0-hybrid, gene26655-v1.0-hybrid, gene26656-v1.0-hybrid, gene26733-v1.0-hybrid, gene26740-v1.0-hybrid, gene26765-v1.0-hybrid, gene26766-v1.0-hybrid, gene26771-v1.0-hybrid, gene26774-v1.0-hybrid, gene26775-v1.0-hybrid, gene26777-v1.0-hybrid, gene26778-v1.0-hybrid, gene26812-v1.0-hybrid,
gene26860-v1.0-hybrid, gene26865-v1.0-hybrid, gene26885-v1.0-hybrid, gene26886-v1.0-hybrid, gene26903-v1.0-hybrid, gene26904-v1.0-hybrid, gene26906-v1.0-hybrid, gene26910-v1.0-hybrid, gene26936-v1.0-hybrid, gene26941-v1.0-hybrid, gene26983-v1.0-hybrid, gene27006-v1.0-hybrid, gene27031-v1.0-hybrid, gene27032-v1.0-hybrid, gene27047-v1.0-hybrid, gene27066-v1.0-hybrid, gene27073-v1.0-hybrid, gene27074-v1.0-hybrid, gene27092-v1.0-hybrid, gene27107-v1.0-hybrid, gene27114-v1.0-hybrid, gene27138-v1.0-hybrid, gene27150-v1.0-hybrid, gene27162-v1.0-hybrid, gene27171-v1.0-hybrid,
gene27173-v1.0-hybrid, gene27197-v1.0-hybrid, gene27198-v1.0-hybrid, gene27206-v1.0-hybrid, gene27209-v1.0-hybrid, gene27210-v1.0-hybrid, gene27228-v1.0-hybrid, gene27233-v1.0-hybrid, gene27269-v1.0-hybrid, gene27335-v1.0-hybrid, gene27357-v1.0-hybrid, gene27406-v1.0-hybrid, gene27416-v1.0-hybrid, gene27436-v1.0-hybrid, gene27457-v1.0-hybrid, gene27506-v1.0-hybrid, gene27532-v1.0-hybrid, gene27537-v1.0-hybrid, gene27551-v1.0-hybrid, gene27559-v1.0-hybrid, gene27583-v1.0-hybrid, gene27587-v1.0-hybrid, gene27594-v1.0-hybrid, gene27599-v1.0-hybrid, gene27609-v1.0-hybrid,
gene27615-v1.0-hybrid, gene27626-v1.0-hybrid, gene27637-v1.0-hybrid, gene27638-v1.0-hybrid, gene27680-v1.0-hybrid, gene27694-v1.0-hybrid, gene27710-v1.0-hybrid, gene27748-v1.0-hybrid, gene27755-v1.0-hybrid, gene27779-v1.0-hybrid, gene27794-v1.0-hybrid, gene27837-v1.0-hybrid, gene27853-v1.0-hybrid, gene27872-v1.0-hybrid, gene27890-v1.0-hybrid, gene27909-v1.0-hybrid, gene27916-v1.0-hybrid, gene27921-v1.0-hybrid, gene27922-v1.0-hybrid, gene27925-v1.0-hybrid, gene27926-v1.0-hybrid, gene27947-v1.0-hybrid, gene27976-v1.0-hybrid, gene27977-v1.0-hybrid, gene28037-v1.0-hybrid,
gene28073-v1.0-hybrid, gene28091-v1.0-hybrid, gene28092-v1.0-hybrid, gene28093-v1.0-hybrid, gene28095-v1.0-hybrid, gene28157-v1.0-hybrid, gene28183-v1.0-hybrid, gene28251-v1.0-hybrid, gene28261-v1.0-hybrid, gene28304-v1.0-hybrid, gene28305-v1.0-hybrid, gene28336-v1.0-hybrid, gene28340-v1.0-hybrid, gene28341-v1.0-hybrid, gene28344-v1.0-hybrid, gene28375-v1.0-hybrid, gene28376-v1.0-hybrid, gene28377-v1.0-hybrid, gene28388-v1.0-hybrid, gene28422-v1.0-hybrid, gene28423-v1.0-hybrid, gene28453-v1.0-hybrid, gene28468-v1.0-hybrid, gene28491-v1.0-hybrid, gene28498-v1.0-hybrid,
gene28545-v1.0-hybrid, gene28565-v1.0-hybrid, gene28575-v1.0-hybrid, gene28583-v1.0-hybrid, gene28603-v1.0-hybrid, gene28605-v1.0-hybrid, gene28614-v1.0-hybrid, gene28652-v1.0-hybrid, gene28660-v1.0-hybrid, gene28670-v1.0-hybrid, gene28675-v1.0-hybrid, gene28716-v1.0-hybrid, gene28718-v1.0-hybrid, gene28728-v1.0-hybrid, gene28735-v1.0-hybrid, gene28745-v1.0-hybrid, gene28761-v1.0-hybrid, gene28785-v1.0-hybrid, gene28800-v1.0-hybrid, gene28826-v1.0-hybrid, gene28827-v1.0-hybrid, gene28855-v1.0-hybrid, gene28913-v1.0-hybrid, gene28927-v1.0-hybrid, gene28931-v1.0-hybrid,
gene28944-v1.0-hybrid, gene28991-v1.0-hybrid, gene28994-v1.0-hybrid, gene29002-v1.0-hybrid, gene29024-v1.0-hybrid, gene29035-v1.0-hybrid, gene29053-v1.0-hybrid, gene29062-v1.0-hybrid, gene29066-v1.0-hybrid, gene29094-v1.0-hybrid, gene29095-v1.0-hybrid, gene29131-v1.0-hybrid, gene29142-v1.0-hybrid, gene29146-v1.0-hybrid, gene29152-v1.0-hybrid, gene29153-v1.0-hybrid, gene29164-v1.0-hybrid, gene29166-v1.0-hybrid, gene29192-v1.0-hybrid, gene29231-v1.0-hybrid, gene29266-v1.0-hybrid, gene29300-v1.0-hybrid, gene29330-v1.0-hybrid, gene29345-v1.0-hybrid, gene29359-v1.0-hybrid,
gene29369-v1.0-hybrid, gene29373-v1.0-hybrid, gene29379-v1.0-hybrid, gene29386-v1.0-hybrid, gene29392-v1.0-hybrid, gene29414-v1.0-hybrid, gene29450-v1.0-hybrid, gene29452-v1.0-hybrid, gene29453-v1.0-hybrid, gene29504-v1.0-hybrid, gene29507-v1.0-hybrid, gene29520-v1.0-hybrid, gene29556-v1.0-hybrid, gene29557-v1.0-hybrid, gene29574-v1.0-hybrid, gene29587-v1.0-hybrid, gene29596-v1.0-hybrid, gene29601-v1.0-hybrid, gene29626-v1.0-hybrid, gene29639-v1.0-hybrid, gene29642-v1.0-hybrid, gene29695-v1.0-hybrid, gene29704-v1.0-hybrid, gene29715-v1.0-hybrid, gene29737-v1.0-hybrid,
gene29742-v1.0-hybrid, gene29784-v1.0-hybrid, gene29799-v1.0-hybrid, gene29807-v1.0-hybrid, gene29819-v1.0-hybrid, gene29862-v1.0-hybrid, gene29867-v1.0-hybrid, gene29874-v1.0-hybrid, gene29906-v1.0-hybrid, gene29923-v1.0-hybrid, gene29944-v1.0-hybrid, gene29947-v1.0-hybrid, gene29985-v1.0-hybrid, gene29987-v1.0-hybrid, gene30020-v1.0-hybrid, gene30021-v1.0-hybrid, gene30026-v1.0-hybrid, gene30071-v1.0-hybrid, gene30085-v1.0-hybrid, gene30095-v1.0-hybrid, gene30105-v1.0-hybrid, gene30117-v1.0-hybrid, gene30126-v1.0-hybrid, gene30132-v1.0-hybrid, gene30178-v1.0-hybrid,
gene30208-v1.0-hybrid, gene30223-v1.0-hybrid, gene30250-v1.0-hybrid, gene30261-v1.0-hybrid, gene30307-v1.0-hybrid, gene30308-v1.0-hybrid, gene30311-v1.0-hybrid, gene30312-v1.0-hybrid, gene30314-v1.0-hybrid, gene30347-v1.0-hybrid, gene30361-v1.0-hybrid, gene30369-v1.0-hybrid, gene30372-v1.0-hybrid, gene30373-v1.0-hybrid, gene30378-v1.0-hybrid, gene30399-v1.0-hybrid, gene30404-v1.0-hybrid, gene30478-v1.0-hybrid, gene30479-v1.0-hybrid, gene30491-v1.0-hybrid, gene30503-v1.0-hybrid, gene30537-v1.0-hybrid, gene30575-v1.0-hybrid, gene30601-v1.0-hybrid, gene30616-v1.0-hybrid,
gene30622-v1.0-hybrid, gene30628-v1.0-hybrid, gene30629-v1.0-hybrid, gene30673-v1.0-hybrid, gene30706-v1.0-hybrid, gene30709-v1.0-hybrid, gene30738-v1.0-hybrid, gene30741-v1.0-hybrid, gene30761-v1.0-hybrid, gene30766-v1.0-hybrid, gene30795-v1.0-hybrid, gene30831-v1.0-hybrid, gene30836-v1.0-hybrid, gene30893-v1.0-hybrid, gene30928-v1.0-hybrid, gene30930-v1.0-hybrid, gene30975-v1.0-hybrid, gene30994-v1.0-hybrid, gene31009-v1.0-hybrid, gene31018-v1.0-hybrid, gene31057-v1.0-hybrid, gene31058-v1.0-hybrid, gene31091-v1.0-hybrid, gene31104-v1.0-hybrid, gene31106-v1.0-hybrid,
gene31128-v1.0-hybrid, gene31175-v1.0-hybrid, gene31178-v1.0-hybrid, gene31184-v1.0-hybrid, gene31196-v1.0-hybrid, gene31212-v1.0-hybrid, gene31224-v1.0-hybrid, gene31244-v1.0-hybrid, gene31255-v1.0-hybrid, gene31261-v1.0-hybrid, gene31262-v1.0-hybrid, gene31289-v1.0-hybrid, gene31339-v1.0-hybrid, gene31357-v1.0-hybrid, gene31365-v1.0-hybrid, gene31370-v1.0-hybrid, gene31422-v1.0-hybrid, gene31425-v1.0-hybrid, gene31445-v1.0-hybrid, gene31455-v1.0-hybrid, gene31458-v1.0-hybrid, gene31459-v1.0-hybrid, gene31487-v1.0-hybrid, gene31488-v1.0-hybrid, gene31489-v1.0-hybrid,
gene31508-v1.0-hybrid, gene31509-v1.0-hybrid, gene31516-v1.0-hybrid, gene31553-v1.0-hybrid, gene31558-v1.0-hybrid, gene31566-v1.0-hybrid, gene31658-v1.0-hybrid, gene31662-v1.0-hybrid, gene31666-v1.0-hybrid, gene31711-v1.0-hybrid, gene31713-v1.0-hybrid, gene31724-v1.0-hybrid, gene31726-v1.0-hybrid, gene31741-v1.0-hybrid, gene31752-v1.0-hybrid, gene31804-v1.0-hybrid, gene31820-v1.0-hybrid, gene31852-v1.0-hybrid, gene31882-v1.0-hybrid, gene31883-v1.0-hybrid, gene31891-v1.0-hybrid, gene31896-v1.0-hybrid, gene31943-v1.0-hybrid, gene31978-v1.0-hybrid, gene31979-v1.0-hybrid,
gene31995-v1.0-hybrid, gene32038-v1.0-hybrid, gene32047-v1.0-hybrid, gene32065-v1.0-hybrid, gene32104-v1.0-hybrid, gene32113-v1.0-hybrid, gene32132-v1.0-hybrid, gene32152-v1.0-hybrid, gene32158-v1.0-hybrid, gene32159-v1.0-hybrid, gene32206-v1.0-hybrid, gene32219-v1.0-hybrid, gene32239-v1.0-hybrid, gene32241-v1.0-hybrid, gene32242-v1.0-hybrid, gene32255-v1.0-hybrid, gene32265-v1.0-hybrid, gene32294-v1.0-hybrid, gene32302-v1.0-hybrid, gene32321-v1.0-hybrid, gene32388-v1.0-hybrid, gene32413-v1.0-hybrid, gene32474-v1.0-hybrid, gene32482-v1.0-hybrid, gene32500-v1.0-hybrid,
gene32528-v1.0-hybrid, gene32532-v1.0-hybrid, gene32546-v1.0-hybrid, gene32547-v1.0-hybrid, gene32555-v1.0-hybrid, gene32561-v1.0-hybrid, gene32603-v1.0-hybrid, gene32609-v1.0-hybrid, gene32629-v1.0-hybrid, gene32639-v1.0-hybrid, gene32649-v1.0-hybrid, gene32661-v1.0-hybrid, gene32700-v1.0-hybrid, gene33817-v1.0-hybrid, gene33871-v1.0-hybrid, gene33941-v1.0-hybrid, gene34041-v1.0-hybrid, gene34043-v1.0-hybrid, gene34083-v1.0-hybrid, gene34099-v1.0-hybrid, gene34101-v1.0-hybrid, gene34130-v1.0-hybrid, gene34156-v1.0-hybrid, gene34163-v1.0-hybrid, gene34205-v1.0-hybrid,
gene34206-v1.0-hybrid, gene34218-v1.0-hybrid, gene34221-v1.0-hybrid, gene34239-v1.0-hybrid, gene34291-v1.0-hybrid, gene34303-v1.0-hybrid, gene34316-v1.0-hybrid, gene34444-v1.0-hybrid, gene34447-v1.0-hybrid, gene34484-v1.0-hybrid, gene34532-v1.0-hybrid, gene34538-v1.0-hybrid, gene34555-v1.0-hybrid, gene34563-v1.0-hybrid, gene34574-v1.0-hybrid, gene34640-v1.0-hybrid, gene34712-v1.0-hybrid, gene34741-v1.0-hybrid, gene34742-v1.0-hybrid, gene34751-v1.0-hybrid, gene34773-v1.0-hybrid, gene34784-v1.0-hybrid, gene34830-v1.0-hybrid, gene34889-v1.0-hybrid, gene34910-v1.0-hybrid,
gene34943-v1.0-hybrid, gene34987-v1.0-hybrid, gene35143-v1.0-hybrid, gene35154-v1.0-hybrid, gene35155-v1.0-hybrid, gene35157-v1.0-hybrid, gene35167-v1.0-hybrid, gene35195-v1.0-hybrid
